Predicted complex AP4B1-AP4E1-AP4M1-AP4S1 and others
Organism: Homo sapiens
Complex Portal accession: CPX-10586

Components:
1. MYH7B (Myosin-7B, UniProt A7E2Y1)
2. AP4M1 (AP-4 complex subunit mu-1, UniProt O00189)
3. PDE4B (3',5'-cyclic-AMP phosphodiesterase 4B, UniProt Q07343)
4. CLEC4G (C-type lectin domain family 4 member G, UniProt Q6UXB4)
5. TEPSIN (AP-4 complex accessory subunit Tepsin, UniProt Q96N21)
6. DISC1 (Disrupted in schizophrenia 1 protein, UniProt Q9NRI5)
7. AP4E1 (AP-4 complex subunit epsilon-1, UniProt Q9UPM8)
8. AP4S1 (AP-4 complex subunit sigma-1, UniProt Q9Y587)
9. AP4B1 (AP-4 complex subunit beta-1, UniProt Q9Y6B7)

hu.MAP: huMAP3_11003.1
Evidence: machine learning method evidence used in automatic assertion (ECO:0008004)